L-valine degradation in Sphingomonas parva (ex Maeng et al. 2020)

Class: Amino-acid degradation. Proteins placed by automatic annotation (unreviewed entries).

Member: 3-hydroxyisobutyrate dehydrogenase (EC 1.1.1.31). Genes: mmsB (E2493_13345, A0A4Y8ZRP5)
  3-hydroxy-2-methylpropanoate + NAD(+) = 2-methyl-3-oxopropanoate + NADH + H(+) [RHEA:17681]
